Pathway: Acarbose and validamycin biosynthesis - Owariibacterium komagatae
KEGG pathway oko00525
Organism: Owariibacterium komagatae (Prokaryotes > Bacteria > Clostridia > Owariibacterium)
The steps and any description are KEGG's general ones. This genome's genes are matched to them by orthology.
Only part of this genome's gene assignments is listed here.
Class: Metabolism > Biosynthesis of other secondary metabolites

Reactions:
  D-Glucose 1-phosphate => dTDP-glucose. dTTP + D-Glucose 1-phosphate <=> Diphosphate + dTDP-glucose (R02328, EC 2.7.7.24). Catalysed by glucose-1-phosphate thymidylyltransferase: rfbA (Ruko_31160).
  dTDP-glucose => dTDP-4-oxo-6-deoxy-D-glucose. dTDP-glucose <=> dTDP-4-oxo-6-deoxy-D-glucose + H2O (R06513, EC 4.2.1.46). Catalysed by dTDP-glucose 4,6-dehydratase: rfbB (Ruko_31180).
